EMBL GEMs Flaviramulus basaltis DSM 18180: Vitamins and Cofactor Biosynthesis
Organism: Flaviramulus basaltis DSM 18180
3 reactions and 3 genes.
The model file names no subsystems; reactions are grouped by the subsystem or pathway that their identifiers have in BiGG, VMH, KEGG or MetaCyc, so a group may be only a fragment of its pathway.

1. Acyl Carrier Protein Synthase (ACPS), EC 3.6.1.-
   Coenzyme A + H2O -> 2 H+ + Pantetheine 4'-phosphate + Adenosine 3',5'-bisphosphate  (cytosol)
   Genes: WP_072403018.1

2. Oxygen Independent coproporphyrinogen-III oxidase (CPPPGOAN2)
   2 S-Adenosyl-L-methionine + Coproporphyrinogen III + 2 Nicotinamide adenine dinucleotide phosphate - reduced + 2 Ferredoxin (oxidized form 4:2) -> 2 CO2 + 2 5'-Deoxyadenosine + 2 H+ + 2 L-Methionine + 2 Nicotinamide adenine dinucleotide phosphate + Protoporphyrinogen IX + 2 Ferredoxin (reduced form 4:2)  (cytosol)
   Genes: WP_072399860.1

3. Phosphopantothenate-cysteine ligase (PPNCL), EC 6.3.2.5
   D-4'-Phosphopantothenate + CTP + L-Cysteine -> N-((R)-4-Phosphopantothenoyl)-L-cysteine + CDP + H+ + Phosphate  (cytosol)
   Genes: WP_072401515.1

Genes: WP_072403018.1, WP_072399860.1, WP_072401515.1